# RNA processing > organelle machinery > post-transcriptional gene expression regulation > plastidial mRNA processing factor (PPR10)

Organism: Selaginella moellendorffii
Source: MapMan bin assignment (PLAZA 5.0)

Genes assigned to this bin (1):
- SMO118G0456

Identifier: 16.11.5.3
Parent bin: RNA processing > organelle machinery > post-transcriptional gene expression regulation
